Chromatin organisation > post-translational histone modification > histone acetylation > NuA4 histone acetyltransferase complex > module shared with NuA4/SWR1 complexes
Capsicum annuum, MapMan bin assignment (PLAZA 5.0)

Identifier: 12.3.1.1.5
Parent bin: Chromatin organisation > post-translational histone modification > histone acetylation > NuA4 histone acetyltransferase complex
Child terms with annotated genes: Chromatin organisation > post-translational histone modification > histone acetylation > NuA4 histone acetyltransferase complex > module shared with NuA4/SWR1 complexes > component YAF9 (2); Chromatin organisation > post-translational histone modification > histone acetylation > NuA4 histone acetyltransferase complex > module shared with NuA4/SWR1 complexes > recruitment factor component SWC4 (1)

Chromatin organisation > post-translational histone modification > histone acetylation > NuA4 histone acetyltransferase complex > module shared with NuA4/SWR1 complexes > component YAF9 (2):
- CAN.G1671.5
- CAN.G416.31

Chromatin organisation > post-translational histone modification > histone acetylation > NuA4 histone acetyltransferase complex > module shared with NuA4/SWR1 complexes > recruitment factor component SWC4 (1):
CAN.G293.4
